Target: A6JGY2
Organism: Rattus norvegicus (translated from human by orthology)
Evidence: text mining, prediction, high-throughput screens or automatic expansion of pathway diagrams; not curated as such by hand
Identifier: A6JGY2

Text-mined or predicted regulation:
Transcription factors without a cited paper, each regulates transcription of A6JGY2: Gata3, Hnf4a [PAZAR, DoRothEA confidence D]